Organism: Paracoccus homiensis. Proteins placed by automatic annotation (unreviewed entries).

Sub-pathway: D-alanine from L-alanine
Step 1 of 1: alanine racemase (EC 5.1.1.1). Genes: SAMN04489858_103303 (A0A1I0CFW8)
  L-alanine = D-alanine [RHEA:20249]

Pathway: D-alanine biosynthesis (amino-acid biosynthesis) in Paracoccus homiensis.
